Organism: Leucosporidium creatinivorum. Proteins placed by automatic annotation (unreviewed entries).

Sub-pathway: AMP from IMP
Step 1 of 2: adenylosuccinate synthase (EC 6.3.4.4). Genes: BCR35DRAFT_298012 (A0A1Y2G3Q0)
  IMP + L-aspartate + GTP = N(6)-(1,2-dicarboxyethyl)-AMP + GDP + phosphate + 2 H(+) [RHEA:15753]
Step 2 of 2: adenylosuccinate lyase (EC 4.3.2.2). Genes: BCR35DRAFT_278642 (A0A1Y2FFZ7)
  N(6)-(1,2-dicarboxyethyl)-AMP = fumarate + AMP [RHEA:16853]
  (2S)-2-[5-amino-1-(5-phospho-beta-D-ribosyl)imidazole-4-carboxamido]succinate = 5-amino-1-(5-phospho-beta-D-ribosyl)imidazole-4-carboxamide + fumarate [RHEA:23920]

Pathway: AMP biosynthesis via de novo pathway (purine metabolism) in Leucosporidium creatinivorum.
